MapMan bin: Carbohydrate metabolism > nucleotide sugar biosynthesis > GDP-L-fucose biosynthesis > de novo biosynthesis
Species: Selaginella moellendorffii
Database: MapMan bin assignment (PLAZA 5.0)
Identifier: 3.13.2.1
Parent bin: Carbohydrate metabolism > nucleotide sugar biosynthesis > GDP-L-fucose biosynthesis
Child terms with annotated genes: Carbohydrate metabolism > nucleotide sugar biosynthesis > GDP-L-fucose biosynthesis > de novo biosynthesis > GDP-D-mannose 4,6-dehydratase (MUR1) (1); Carbohydrate metabolism > nucleotide sugar biosynthesis > GDP-L-fucose biosynthesis > de novo biosynthesis > GDP-L-fucose synthase (1)

Carbohydrate metabolism > nucleotide sugar biosynthesis > GDP-L-fucose biosynthesis > de novo biosynthesis > GDP-D-mannose 4,6-dehydratase (MUR1) (1):
- SMO146G0088

Carbohydrate metabolism > nucleotide sugar biosynthesis > GDP-L-fucose biosynthesis > de novo biosynthesis > GDP-L-fucose synthase (1):
- SMO143G0303
